One subsystem of Roseitalea-porphyridii (paromita98/RECONSTRUCTION-OF-GENOME-SCALE-METABOLIC-MODEL), a genome-scale metabolic model of Roseitalea porphyridii: 12 reactions and 2 genes.

- S-Adenosyl-L-methionine + 2-Hexaprenyl-6-methoxy-1,4-benzoquinone → H+ + S-Adenosyl-homocysteine + 2-Hexaprenyl-3-methyl-6-methoxy-1,4-benzoquinone in the cytosol. rxn03391 (EC 2.1.1.201), encoded by NZ_CP036532_1_336399_335626.
- S-Adenosyl-L-methionine + 2-Octaprenyl-6-hydroxyphenol ⇌ H+ + S-Adenosyl-homocysteine + 2-Octaprenyl-6-methoxyphenol in the cytosol. S-adenosyl-L-methionine:3-(all-trans-octaprenyl)benzene-1,2-diol 2-O-methyltransferase (EC 2.1.1.222), encoded by NZ_CP036532_1_3218534_3217803.
- S-Adenosyl-L-methionine + 3-Demethylubiquinone-9 ⇌ S-Adenosyl-homocysteine + Ubiquinone-9 in the cytosol. S-adenosyl-L-methionine:2-nonaprenyl-3-methyl-5-hydroxy-6-methoxy-1,4-benzoquinone 3-O-methyltransferase (EC 2.1.1.64), encoded by NZ_CP036532_1_3218534_3217803.
- S-Adenosyl-L-methionine + 2-Octaprenyl-3-methyl-5-hydroxy-6-methoxy-1,4-benzoquinol ⇌ H+ + S-Adenosyl-homocysteine + Ubiquinol-8 in the cytosol. 5-demethylubiquinone-8 methyltransferase (EC 2.1.1.64), encoded by NZ_CP036532_1_3218534_3217803.
- S-Adenosyl-L-methionine + 2-Octaprenyl-3-methyl-5-hydroxy-6-methoxy-1,4-benzoquinone ⇌ H+ + S-Adenosyl-homocysteine + Ubiquinone-8 in the cytosol. 3-demethylubiquinone-9 3-o-methyltransferase (EC 2.1.1.64), encoded by NZ_CP036532_1_3218534_3217803.
- S-Adenosyl-L-methionine + 3-Polyprenylcatechol ⇌ H+ + S-Adenosyl-homocysteine + 2-Polyprenyl-6-methoxyphenol in the cytosol. S-adenosyl-L-methionine:3-polyprenylcatechol 1-O-methyltransferase (EC 2.1.1.222), encoded by NZ_CP036532_1_3218534_3217803.
- S-Adenosyl-L-methionine + 2-Polyprenyl-3-methyl-5-hydroxy-6-methoxy-1,4-benzoquinone ⇌ H+ + S-Adenosyl-homocysteine + Q in the cytosol. R08781 (EC 2.1.1.64), encoded by NZ_CP036532_1_3218534_3217803.
- S-Adenosyl-L-methionine + 2-Octaprenyl-6-methoxy-1,4-benzoquinone → H+ + S-Adenosyl-homocysteine + 2-Octaprenyl-3-methyl-6-methoxy-1,4-benzoquinone in the cytosol. rxn03397_c0 (EC 2.1.1.201), encoded by NZ_CP036532_1_336399_335626.
- 4-Hydroxybenzoate + all-trans-Hexaprenyl diphosphate → PPi + H+ + 3-Hexaprenyl-4-hydroxybenzoate in the cytosol. rxn03894 (EC 2.5.1.39), no gene assigned.
- 4-Hydroxybenzoate + Solanesyl diphosphate → PPi + H+ + Nonaprenyl-4-hydroxybenzoate in the cytosol. solanesyl-diphosphate:4-hydroxybenzoate nonaprenyltransferase (EC 2.5.1.39), no gene assigned.
- S-Adenosyl-L-methionine + 2-Octaprenyl-6-methoxy-1,4-benzoquinol → H+ + S-Adenosyl-homocysteine + 2-Octaprenyl3-methyl-6-methoxy- 1,4-benzoquinol in the cytosol. 2-Octaprenyl-6-methoxy-benzoquinol methylase (EC 2.1.1.201), encoded by NZ_CP036532_1_336399_335626.
- S-Adenosyl-L-methionine + 2-Polyprenyl-6-methoxy-1,4-benzoquinone → H+ + S-Adenosyl-homocysteine + 2-Polyprenyl-3-methyl-6-methoxy-1,4-benzoquinone in the cytosol. R08774 (EC 2.1.1.201), encoded by NZ_CP036532_1_336399_335626.

Subsystem: ubiquinol-9 biosynthesis (prokaryotic)